Chorismate biosynthesis in Paenibacillus xerothermodurans

Class: Metabolic intermediate biosynthesis. Proteins placed by automatic annotation (unreviewed entries).

Sub-pathway: chorismate from D-erythrose 4-phosphate and phosphoenolpyruvate
Step 2 of 7: 3-dehydroquinate synthase (EC 4.2.3.4). Genes: aroB (CBW46_005955, A0A2W1NWW1)
  7-phospho-2-dehydro-3-deoxy-D-arabino-heptonate = 3-dehydroquinate + phosphate [RHEA:21968]
Step 3 of 7: 3-dehydroquinate dehydratase (EC 4.2.1.10). Genes: aroQ (CBW46_006655, A0A2W1P4Y0)
  3-dehydroquinate = 3-dehydroshikimate + H2O [RHEA:21096]
Step 4 of 7: shikimate dehydrogenase (NADP(+)) (EC 1.1.1.25); quinate/shikimate dehydrogenase [NAD(P)(+)] (EC 1.1.1.282); quinate/shikimate dehydrogenase (NAD(+)) (EC 1.1.1.24). Genes: aroE (CBW46_003065, A0A2W1NGF0)
  shikimate + NADP(+) = 3-dehydroshikimate + NADPH + H(+) [RHEA:17737]
  L-quinate + NAD(+) = 3-dehydroquinate + NADH + H(+) [RHEA:22364]
  shikimate + NAD(+) = 3-dehydroshikimate + NADH + H(+) [RHEA:17741]
Step 5 of 7: shikimate kinase (EC 2.7.1.71). Genes: aroK (CBW46_001955, A0A2W1P674)
  shikimate + ATP = 3-phosphoshikimate + ADP + H(+) [RHEA:13121]
Step 6 of 7: 3-phosphoshikimate 1-carboxyvinyltransferase (EC 2.5.1.19). Genes: aroA (CBW46_001945, A0A2W1NXY4)
  3-phosphoshikimate + phosphoenolpyruvate = 5-O-(1-carboxyvinyl)-3-phosphoshikimate + phosphate [RHEA:21256]
Step 7 of 7: chorismate synthase (EC 4.2.3.5). Genes: aroC (CBW46_005960, A0A2W1NDB2)
  5-O-(1-carboxyvinyl)-3-phosphoshikimate = chorismate + phosphate [RHEA:21020]
